Brassinosteroid biosynthesis II

Organism: Cucumis melo
Source: Plant Reactome R-CML-1119456; GO: brassinosteroid biosynthetic process (GO:0016132)

Inferred computationally, by protein orthology, from the curated rice pathway; names of forms and residue numbers follow that pathway's proteins.

Parent pathway: Hormone signaling, transport, and metabolism

Steps (the source gives no order):

1. (22alpha)-hydroxy-campest-4-en-3-one+NADPH->(22alpha)-hydroxy-5alpha-campestan-3-one+NADP+
Reaction: (22alpha)-hydroxy-campest-4-en-3-one + NADPH + H+ → (22alpha)-hydroxy-5alpha-campestan-3-one + NADP+
Compartment: cytosol
Catalysed by: 3-oxo-5-alpha-steroid 4-dehydrogenase, 3-oxo-5-alpha-steroid 4-dehydrogenase activity (EC 1.3.99.5)
Where:
  (22alpha)-hydroxy-campest-4-en-3-one = (22S)-22-hydroxycampest-4-en-3-one
  (22alpha)-hydroxy-5alpha-campestan-3-one = (5alpha,22S,24R)-22-hydroxyergostan-3-one
  3-oxo-5-alpha-steroid 4-dehydrogenase = any of LOC103486328, MELO3C021634.2, Homologues of 3-oxo-5-alpha-steroid 4-dehydrogenase (LOC_OS04G48750.1), Homologues of 3-oxo-5-alpha-steroid 4-dehydrogenase (LOC_OS07G06800.1)
  Homologues of 3-oxo-5-alpha-steroid 4-dehydrogenase (LOC_OS04G48750.1) = any of LOC103488097, MELO3C028750.2, MELO3C035508.2
  Homologues of 3-oxo-5-alpha-steroid 4-dehydrogenase (LOC_OS07G06800.1) = any of LOC103489360, LOC103489361, MELO3C012321.2, LOC103489362

2. campest-4-en-3-one+NADPH->(5alpha)-campestan-3-one+NADP+
Reaction: campest-4-en-3-one + NADPH + H+ → (5alpha)-campestan-3-one + NADP+
Compartment: cytosol
Catalysed by: LOC103486328, oxidoreductase activity, acting on the CH-CH group of donors, NAD or NADP as acceptor (EC 1.3.1)

Participating genes (9): LOC103486328, LOC103488097, LOC103489360, LOC103489361, LOC103489362, MELO3C012321.2, MELO3C021634.2, MELO3C028750.2, MELO3C035508.2